A KEGG organism pathway
Organism: Yersinia kristensenii (Prokaryotes > Bacteria > Enterobacteria > Yersinia)
Genes are placed on KEGG's reference pathway by orthology. The organism may not use every step.

Reaction sequence 1:
1. Sulfate <=> Adenylyl sulfate. ATP + Sulfate <=> Diphosphate + Adenylyl sulfate (R00529, EC 2.7.7.4). Catalysed by sulfate adenylyltransferase subunit 1: cysN (HRD70_08705); sulfate adenylyltransferase subunit 2: cysD (HRD70_08700).
2. Adenylyl sulfate => 3'-Phosphoadenylyl sulfate. ATP + Adenylyl sulfate <=> ADP + 3'-Phosphoadenylyl sulfate (R00509, EC 2.7.1.25). Catalysed by adenylylsulfate kinase: cysC (HRD70_08710).
3. 3'-Phosphoadenylyl sulfate => Sulfite. Thioredoxin + 3'-Phosphoadenylyl sulfate <=> Thioredoxin disulfide + Sulfite + Adenosine 3',5'-bisphosphate (R02021, EC 1.8.4.8). Catalysed by phosphoadenosine phosphosulfate reductase: HRD70_08685.
4. Sulfite <=> Hydrogen sulfide. Hydrogen sulfide + 3 NADP+ + 3 H2O <=> Sulfite + 3 NADPH + 3 H+ (R00858, EC 1.8.1.2). Catalysed by sulfite reductase (NADPH) flavoprotein alpha-component: cysJ (HRD70_08675); sulfite reductase (NADPH) hemoprotein beta-component: cysI (HRD70_08680).

Reaction sequence 2:
1. L-Serine => O-Acetyl-L-serine. L-Serine + Acetyl-CoA <=> O-Acetyl-L-serine + CoA (R00586, EC 2.3.1.30). Catalysed by serine O-acetyltransferase: HRD70_17995, cysE (HRD70_04930).
2. O-Acetyl-L-serine + Hydrogen sulfide => L-Cysteine. O-Acetyl-L-serine + Hydrogen sulfide <=> L-Cysteine + Acetate (R00897, EC 2.5.1.47). Catalysed by cysteine synthase: cysK (HRD70_10880), HRD70_20880.

Further reactions:
- 3'-Phosphoadenylyl sulfate => Adenylyl sulfate. 3'-Phosphoadenylyl sulfate + H2O <=> Adenylyl sulfate + Orthophosphate (R00508, EC 3.1.3.7). Catalysed by 3'(2'), 5'-bisphosphate nucleotidase: cysQ (HRD70_06930).
- O-Succinyl-L-homoserine + Hydrogen sulfide => Succinate + L-Homocysteine. O-Succinyl-L-homoserine + Hydrogen sulfide <=> L-Homocysteine + Succinate (R01288, EC 2.5.1.48). Catalysed by cystathionine gamma-synthase: metB (HRD70_05070).
- Hydrogen sulfide => Polysulfide. n Hydrogen sulfide + n Quinone <=> Polysulfide + n Hydroquinone (R10152, EC 1.8.5.4). Catalysed by sulfide:quinone oxidoreductase: HRD70_08645.
- Dimethyl sulfoxide => Dimethyl sulfide. Dimethyl sulfide + Menaquinone + H2O <=> Dimethyl sulfoxide + Menaquinol (R09501, EC 1.8.5.3). Catalysed by anaerobic dimethyl sulfoxide reductase subunit A: dmsA (HRD70_09090), HRD70_11095; anaerobic dimethyl sulfoxide reductase subunit B: dmsB (HRD70_09095), dmsB (HRD70_11090); anaerobic dimethyl sulfoxide reductase subunit C: HRD70_09100, HRD70_11085.
- Thiosulfate => Sulfite. Thiosulfate + Cyanide ion <=> Sulfite + Thiocyanate (R01931, EC 2.8.1.1). Catalysed by thiosulfate/3-mercaptopyruvate sulfurtransferase: HRD70_10750, sseA (HRD70_19295); thiosulfate sulfurtransferase: glpE (HRD70_03460).
- Tetrathionate => Thiosulfate. Tetrathionate + 2 e- <=> 2 Thiosulfate (R10150). Catalysed by tetrathionate reductase subunit A: ttrA (HRD70_13245); tetrathionate reductase subunit B: ttrB (HRD70_13235); tetrathionate reductase subunit C: ttrC (HRD70_13240).
- L-Homoserine => O-Succinyl-L-homoserine. Succinyl-CoA + L-Homoserine <=> CoA + O-Succinyl-L-homoserine (R01777, EC 2.3.1.46). Catalysed by homoserine O-succinyltransferase/O-acetyltransferase: metA (HRD70_02635).
- Taurine => Sulfite. Taurine + 2-Oxoglutarate + Oxygen <=> Sulfite + Aminoacetaldehyde + Succinate + CO2 (R05320, EC 1.14.11.17). Catalysed by taurine dioxygenase: tauD (HRD70_03170).

Other genes on the map:
- HRD70_10810: sulfate ABC transporter substrate-binding protein [K02048]
- HRD70_04970: sulfate ABC transporter substrate-binding protein [K23163]
- cysT (HRD70_10815): sulfate/thiosulfate ABC transporter permease CysT [K02046]
- cysW (HRD70_10820): sulfate/thiosulfate ABC transporter permease CysW [K02047]
- cysA (HRD70_10825): sulfate/thiosulfate ABC transporter ATP-binding protein CysA [K02045; EC 7.3.2.3]
- tauA (HRD70_03185): taurine ABC transporter substrate-binding protein [K15551]
- tauC (HRD70_03175): taurine ABC transporter permease TauC [K15552]
- tauB (HRD70_03180): taurine ABC transporter ATP-binding subunit [K10831; EC 7.6.2.7]

The pathway described above: Sulfur metabolism - Yersinia kristensenii
KEGG pathway yki00920
Class: Metabolism > Energy metabolism

Modules complete in this genome:
- Cysteine biosynthesis, serine => cysteine (M00021)
- Assimilatory sulfate reduction, sulfate => H2S (M00176)
